One subsystem of AGORA2 Schaalia hyovaginalis BSM 389 WT 23D, a genome-scale metabolic model of Schaalia hyovaginalis BSM 389 WT 23D, version 2.01: 8 reactions and 8 genes.

1. glutamate-1-semialdehyde aminotransferase, EC 5.4.3.8
   L-Glutamate 1-semialdehyde <=> 5-Amino-4-oxopentanoate  (cytosol)
   Genes: Schaalia_hyovaginalis_BSM_389_WT_23D.RAST.CDS.574

2. Porphobilinogen Synthase, EC 4.2.1.24
   2 5-Amino-4-oxopentanoate => 2 H2O + H+ + Porphobilinogen  (cytosol)
   Genes: Schaalia_hyovaginalis_BSM_389_WT_23D.RAST.CDS.575

3. Hydroxymethylbilane Synthase, EC 2.5.1.61, 4.3.1.8
   H2O + 4 Porphobilinogen => Hydroxymethylbilane + 4 Ammonium  (cytosol)
   Genes: Schaalia_hyovaginalis_BSM_389_WT_23D.RAST.CDS.577

4. Uroporphyrinogen Decarboxylase (Uroporphyrinogen Iii), EC 4.1.1.37
   4 H+ + Uroporphyrinogen III => 4 CO2 + Coproporphyrinogen III  (cytosol)
   Genes: Schaalia_hyovaginalis_BSM_389_WT_23D.RAST.CDS.579

5. Coproporphyrinogen Oxidase (O2 Required), EC 1.3.3.3
   Coproporphyrinogen III + 2 H+ + O2 => 2 CO2 + 2 H2O + Protoporphyrinogen IX  (cytosol)
   Genes: Schaalia_hyovaginalis_BSM_389_WT_23D.RAST.CDS.1214

6. protoporphyrin hydrolase, EC 1.3.3.4
   3 O2 + 2 Protoporphyrinogen IX => 6 H2O + 2 Protoporphyrin  (cytosol)
   Genes: Schaalia_hyovaginalis_BSM_389_WT_23D.RAST.CDS.578

7. Ferrochelatase, Cytosol
   Fe2+ + Protoporphyrin => 2 H+ + Protoheme  (cytosol)
   Genes: Schaalia_hyovaginalis_BSM_389_WT_23D.RAST.CDS.232 or Schaalia_hyovaginalis_BSM_389_WT_23D.RAST.CDS.581

8. uroporphyrinogen decarboxylase (uroporphyrinogen I), EC 4.1.1.37
   UroporphyrinogenI + 4 H+ => 4 CO2 + Coproporphyrinogen I  (cytosol)
   Genes: Schaalia_hyovaginalis_BSM_389_WT_23D.RAST.CDS.579

Subsystem: Heme synthesis